MapMan bin: RNA processing > RNA 5'-end capping > CBP80-CBP20 mRNA Cap-Binding complex (CBC) > component CBP80
Species: Oryza sativa Kitaake
Database: MapMan bin assignment (PLAZA 5.0)
Identifier: 16.1.3.1
Parent bin: RNA processing > RNA 5'-end capping > CBP80-CBP20 mRNA Cap-Binding complex (CBC)

Genes assigned to this bin (1):
- OsKitaake03g175600
